# Aminobenzoate degradation - Marinobacter shengliensis
KEGG pathway mshe00627
Organism: Marinobacter shengliensis (Prokaryotes > Bacteria > other Gammaproteobacteria > Marinobacter)
Derived from the reference map by orthology, which does not show that the pathway is active here.
Class: Metabolism > Xenobiotics biodegradation and metabolism

## Reactions
Phenol => 4-Hydroxybenzoate. 4-Hydroxybenzoate <=> Phenol + CO2 (R01238, EC 4.1.1.61). Catalysed by flavin prenyltransferase: ubiX (MAALD49_09490).
Thiobenzamide => Thiobenzamide S-oxide. Thiobenzamide + Oxygen + NADPH + H+ <=> Thiobenzamide S-oxide + NADP+ + H2O (R07836, EC 1.14.13.-). Catalysed by monooxygenase: mymA (MAALD49_38200).
Thiobenzamide S-oxide => Thiobenzamide S,S-dioxide. Thiobenzamide S-oxide + NADPH + H+ + Oxygen <=> Thiobenzamide S,S-dioxide + NADP+ + H2O (R07837, EC 1.14.13.-). Catalysed by monooxygenase: mymA.
Benzamide => Benzoate. Benzamide + H2O <=> Benzoate + Ammonia (R05590, EC 3.5.1.4). Catalysed by amidase: gatA (MAALD49_02000), MAALD49_12700, amiE (MAALD49_38740).
